A KEGG organism pathway
Organism: Actinomyces marmotae (Prokaryotes > Bacteria > Actinomycetota > Actinomyces)
The steps and any description are KEGG's general ones. This genome's genes are matched to them by orthology.

[Genes]
- HPC72_02640: DNA polymerase III subunit epsilon [K02342; EC 2.7.7.7]
- HPC72_04555: DEDD exonuclease domain-containing protein [K02342; EC 2.7.7.7]
- HPC72_01135: 3'-5' exonuclease [K02342; EC 2.7.7.7]
- dnaE (HPC72_04145): DNA polymerase III subunit alpha [K02337; EC 2.7.7.7]
- HPC72_00490: DNA polymerase III subunit gamma and tau [K02343; EC 2.7.7.7]
- HPC72_00900: DNA polymerase III subunit delta' [K02341; EC 2.7.7.7]
- holA (HPC72_04255): DNA polymerase III subunit delta [K02340; EC 2.7.7.7]
- dnaN (HPC72_00010): DNA polymerase III subunit beta [K02338; EC 2.7.7.7]
- dnaB (HPC72_09800): replicative DNA helicase [K02314; EC 5.6.2.3]
- HPC72_05960: DNA primase [K02316; EC 2.7.7.101]
- HPC72_07055: single-stranded DNA-binding protein [K03111]
- HPC72_09820: single-stranded DNA-binding protein [K03111]
- HPC72_02655: ribonuclease HI [K03469; EC 3.1.26.4]
- HPC72_03785: ribonuclease HII [K03470; EC 3.1.26.4]
- ligA (HPC72_03680): NAD-dependent DNA ligase LigA [K01972; EC 6.5.1.2]

The pathway described above: DNA replication - Actinomyces marmotae
KEGG pathway amam03030
Class: Genetic Information Processing > Replication and repair
